Organism: Chondrus crispus
Source: MapMan bin assignment (Mercator4 X4, Ensembl Plants 39)

Genes assigned to this bin (1):
- CHC_T00002563001 (hypothetical protein)

MapMan bin: Photosynthesis > photophosphorylation > photosystem II > assembly and maintenance > LPA3 protein
Identifier: 1.1.1.3.3
Parent bin: Photosynthesis > photophosphorylation > photosystem II > assembly and maintenance
